Heme biosynthesis in Bernardetia litoralis DSM 6794

Genome GCF_000265505.1 (Bacteroidota); 12 of 14 orthologous groups present.

- GlnS, Glutamyl-tRNA synthetase (COG0008; EC 6.1.1.17): FLELI_RS07735 (WP_014797459.1, 305 aa), FLELI_RS12015 (WP_014798255.1, 514 aa)
- HemA, Glutamyl-tRNA reductase (COG0373; EC 1.2.1.70): FLELI_RS03105 (WP_014796563.1, 417 aa), FLELI_RS11025 (WP_014798071.1, 441 aa)
- HemL, Glutamate-1-semialdehyde aminotransferase (COG0001; EC 5.4.3.8): FLELI_RS20020 (WP_014799797.1, 433 aa)
- HemB, Delta-aminolevulinic acid dehydratase (porphobilinogen synthase) (COG0113; EC 4.2.1.24): FLELI_RS14890 (WP_014798806.1, 331 aa)
- HemC, Porphobilinogen deaminase (COG0181; EC 2.5.1.61): FLELI_RS07665 (WP_014797445.1, 310 aa)
- HemD, Uroporphyrinogen-III synthase (COG1587; EC 4.2.1.75): FLELI_RS11865 (WP_014798224.1, 266 aa)
- HemE, Uroporphyrinogen-III decarboxylase (COG0407; EC 4.1.1.37): FLELI_RS06135 (WP_014797150.1, 343 aa)
- HemF, Coproporphyrinogen III oxidase, oxygen-dependent (COG0408; EC 1.3.3.3): FLELI_RS03590 (WP_014796658.1, 311 aa)
- HemN, Coproporphyrinogen III oxidase, SAM-dependent (COG0635; EC 1.3.98.3): FLELI_RS14725 (WP_014798777.1, 413 aa)
- FldA, Protoporphyrinogen IX dehydrogenase (menaquionone) (COG0716; EC 1.3.5.3): FLELI_RS16205 (WP_014799058.1, 174 aa)
- HemY, Protoporphyrinogen IX oxidase (COG1232; EC 1.3.3.4): FLELI_RS15955 (WP_014799010.1, 454 aa), FLELI_RS18580 (WP_041264128.1, 418 aa)
- HemH, Protoheme ferro-lyase (ferrochelatase) (COG0276; EC 4.99.1.1): FLELI_RS03580 (WP_014796656.1, 350 aa)
Not found in this genome: HemJ (COG1981), CysG2 (COG1648)
